EMBL GEMs Peptoniphilus asaccharolyticus DSM 20463: Transport
Organism: Peptoniphilus asaccharolyticus DSM 20463
48 reactions and 52 genes.
The model file names no subsystems; reactions are grouped by the subsystem or pathway that their identifiers have in BiGG, VMH, KEGG or MetaCyc, so a group may be only a fragment of its pathway.

- 3'-cmp [extracellular space] + H+ [extracellular space] <-> H+ [cytosol] + 3'-cmp [cytosol]. 3  CMP transport in via proton symport, no gene assigned.
- 5-Methylthio-D-ribose [extracellular space] + H+ [extracellular space] <-> 5-Methylthio-D-ribose [cytosol] + H+ [cytosol]. 5 Methylthio D ribose transport inout via proton symport, no gene assigned.
- ATP [cytosol] + H2O [cytosol] + Butanesulfonate [extracellular space] -> ADP [cytosol] + H+ [cytosol] + Phosphate [cytosol] + Butanesulfonate [cytosol]. Butanesulfonate transport via ABC system, no gene assigned.
- ATP [cytosol] + Cadmium [cytosol] + H2O [cytosol] -> ADP [cytosol] + H+ [cytosol] + Phosphate [cytosol] + Cadmium [extracellular space]. Cadmium transport out via ABC system (EC 3.6.3.46), encoded by WP_084230562.1 or WP_084230781.1.
- Calcium [extracellular space] + Citrate [extracellular space] + H+ [extracellular space] -> Calcium [cytosol] + Citrate [cytosol] + H+ [cytosol]. Citrate transport in via Ca complex, no gene assigned.
- ATP [cytosol] + H2O [cytosol] + Co2+ [extracellular space] -> ADP [cytosol] + Co2+ [cytosol] + H+ [cytosol] + Phosphate [cytosol]. Cobalt transport via ABC system, encoded by WP_084231280.1 and WP_084231281.1 and WP_084231341.1.
- CoA [extracellular space] <-> CoA [cytosol]. COAt, no gene assigned.
- D-Alanine [extracellular space] + H+ [extracellular space] <-> D-Alanine [cytosol] + H+ [cytosol]. D-alanine transport via proton symport, encoded by WP_084231020.1 or WP_084231589.1.
- Dihydroxyacetone [extracellular space] <-> Dihydroxyacetone [cytosol]. Dihydroxyacetone transport via facilitated diffusion, no gene assigned.
- ATP [cytosol] + H2O [cytosol] + Cys-Gly [extracellular space] -> ADP [cytosol] + Cys-Gly [cytosol] + H+ [cytosol] + Phosphate [cytosol]. Dipeptide transport via ABC system  cgly, encoded by WP_084230589.1 and WP_084230590.1 and WP_084230591.1 and WP_084230592.1.
- H+ [extracellular space] + D-Serine [extracellular space] <-> H+ [cytosol] + D-Serine [cytosol]. D-serine transport via proton symport, encoded by WP_084231020.1.
- ATP [cytosol] + H2O [cytosol] + Fe2+ [extracellular space] -> ADP [cytosol] + Fe2+ [cytosol] + H+ [cytosol] + Phosphate [cytosol]. Iron (II) transport via ABC system, encoded by WP_084230339.1 or WP_084231570.1.
- ATP [cytosol] + H2O [cytosol] + Fe3+ [extracellular space] -> ADP [cytosol] + Fe3+ [cytosol] + H+ [cytosol] + Phosphate [cytosol]. Iron (III) transport via ABC system (EC 3.6.3.30), encoded by (WP_084230113.1 and WP_084230114.1 and WP_084230702.1) or (WP_084230114.1 and WP_084230702.1 and WP_084230782.1) or (WP_084230114.1 and WP_084230702.1 and WP_084231651.1).
- Phosphoenolpyruvate [cytosol] + D-Fructose [extracellular space] -> D-Fructose 1-phosphate [cytosol] + Pyruvate [cytosol]. D-fructose transport via PEP:Pyr PTS, no gene assigned.
- 2 Phosphate [cytosol] + D-Glucose 6-phosphate [extracellular space] -> D-Glucose 6-phosphate [cytosol] + 2 Phosphate [extracellular space]. Glucose-6-phosphate transport via phosphate antiport, no gene assigned.
- Phosphoenolpyruvate [cytosol] + Galactitol [extracellular space] -> Galactitol 1-phosphate [cytosol] + Pyruvate [cytosol]. Galactitol transport via PEP:Pyr PTS, no gene assigned.
- L-Glutamate [extracellular space] + H+ [extracellular space] <-> L-Glutamate [cytosol] + H+ [cytosol]. L glutamate transport via proton symport  reversible, encoded by WP_084229716.1 or WP_084230764.1.
- L-Glutamate [extracellular space] + Sodium [extracellular space] -> L-Glutamate [cytosol] + Sodium [cytosol]. Na+/glutamate symport, encoded by WP_084229716.1 or WP_084230763.1.
- Glycine betaine [extracellular space] + H+ [extracellular space] <-> Glycine betaine [cytosol] + H+ [cytosol]. Glycine betaine transport via proton symport, reversible, encoded by WP_084230870.1.
- Glycogen [extracellular space] -> Glycogen [cytosol]. Glycogen transport in, no gene assigned.
- H+ [periplasm] + Hexadecanoate (n-C16:0) [periplasm] -> H+ [cytosol] + Hexadecanoate (n-C16:0) [cytosol]. Hexadecanoate transport via proton symport, no gene assigned.
- ATP [cytosol] + H2O [cytosol] + L-Histidine [extracellular space] -> ADP [cytosol] + H+ [cytosol] + L-Histidine [cytosol] + Phosphate [cytosol]. L-histidine transport via ABC system (EC 3.6.3.21), no gene assigned.
- H+ [extracellular space] + L-Isoleucine [extracellular space] <-> H+ [cytosol] + L-Isoleucine [cytosol]. L isoleucine reversible transport via proton symport, encoded by WP_084230166.1 or WP_084230167.1.
- H+ [extracellular space] + L-Leucine [extracellular space] <-> H+ [cytosol] + L-Leucine [cytosol]. L leucine reversible transport via proton symport, encoded by WP_084230166.1 or WP_084230167.1.
- L-Lactate [cytosol] + Sodium [cytosol] + 2 H+ [extracellular space] + L-Malate [extracellular space] -> 2 H+ [cytosol] + L-Malate [cytosol] + L-Lactate [extracellular space] + Sodium [extracellular space]. Malate HNa lactate antiporter, encoded by WP_084230090.1.
- ATP [cytosol] + H2O [cytosol] + L-Methionine [extracellular space] -> ADP [cytosol] + H+ [cytosol] + L-Methionine [cytosol] + Phosphate [cytosol]. L-methionine transport via ABC system, encoded by WP_084231419.1 and WP_084231420.1 and WP_084231421.1.
- ATP [cytosol] + H2O [cytosol] + Magnesium [extracellular space] -> ADP [cytosol] + H+ [cytosol] + Magnesium [cytosol] + Phosphate [cytosol]. Magnesium transport via ABC system (EC 3.6.3.2), encoded by WP_084230958.1.
- Magnesium [extracellular space] -> Magnesium [cytosol]. Magnesium transport in/out via permease (no H+), encoded by WP_084231056.1 or WP_084231460.1.
- ATP [cytosol] + H2O [cytosol] + Mn2+ [extracellular space] -> ADP [cytosol] + H+ [cytosol] + Mn2+ [cytosol] + Phosphate [cytosol]. Manganese transport via ABC system (EC 3.6.3.35), encoded by WP_084231180.1 and WP_084231437.1.
- H+ [extracellular space] + Mn2+ [extracellular space] -> H+ [cytosol] + Mn2+ [cytosol]. Manganese transport in via proton symport, encoded by WP_084231592.1.
- ATP [cytosol] + H2O [cytosol] + Molybdate [extracellular space] -> ADP [cytosol] + H+ [cytosol] + Molybdate [cytosol] + Phosphate [cytosol]. Molybdate transport via ABC system (EC 3.6.3.29), encoded by (WP_084230860.1 and WP_084230861.1 and WP_084230862.1) or (WP_084231194.1 and WP_084231195.1 and WP_084231196.1).
- Sodium [cytosol] + 2 H+ [extracellular space] -> 2 H+ [cytosol] + Sodium [extracellular space]. Sodium proton antiporter (H:NA is 2), encoded by WP_084231088.1.
- H+ [periplasm] + Octadecanoate (n-C18:0) [periplasm] -> H+ [cytosol] + Octadecanoate (n-C18:0) [cytosol]. Octadecanoate transport via proton symport, no gene assigned.
- H+ [periplasm] + Octadecenoate (n-C18:1) [periplasm] -> H+ [cytosol] + Octadecenoate (n-C18:1) [cytosol]. Octadecenoate transport via proton symport, no gene assigned.
- Phthiocerol dimycocerosate A (Mtb) [cytosol] -> Phthiocerol dimycocerosate A (Mtb) [extracellular space]. Pdima translocase, no gene assigned.
- ATP [cytosol] + H2O [cytosol] + Phosphate [extracellular space] -> ADP [cytosol] + H+ [cytosol] + 2 Phosphate [cytosol]. Phosphate transport via ABC system (EC 3.6.3.27), encoded by WP_084231431.1 or (WP_084231429.1 and WP_084231430.1 and WP_084231431.1 and WP_084231455.1).
- 3 Sodium [extracellular space] + Phosphate [extracellular space] -> 3 Sodium [cytosol] + Phosphate [cytosol]. Phosphate transport in/out via three Na+ symporter, encoded by WP_084230377.1.
- H+ [extracellular space] + Riboflavin [extracellular space] -> H+ [cytosol] + Riboflavin [cytosol]. Riboflavin transport in via proton symport, encoded by WP_084231346.1.
- Sulfur [extracellular space] <-> Sulfur [cytosol]. Sulfur diffusion, spontaneous (no gene).
- ATP [cytosol] + H2O [cytosol] + Taurine [extracellular space] -> ADP [cytosol] + H+ [cytosol] + Phosphate [cytosol] + Taurine [cytosol]. Taurine transport via ABC system (EC 3.6.3.36), no gene assigned.
- H+ [periplasm] + Tetradecanoate (n-C14:0) [periplasm] -> H+ [cytosol] + Tetradecanoate (n-C14:0) [cytosol]. Tetradecanoate transport via proton symport, no gene assigned.
- H+ [extracellular space] + L-Valine [extracellular space] <-> H+ [cytosol] + L-Valine [cytosol]. L valine reversible transport via proton symport, encoded by WP_084230166.1 or WP_084230167.1.
- H+ [extracellular space] + Xanthine [extracellular space] -> H+ [cytosol] + Xanthine [cytosol]. Xanthine transport in via proton symport, encoded by WP_084229733.1.
- ATP [cytosol] + H2O [cytosol] + Zinc [extracellular space] -> ADP [cytosol] + H+ [cytosol] + Phosphate [cytosol] + Zinc [cytosol]. Zinc transport via ABC system (EC 3.6.3.5), encoded by (WP_084231180.1 and WP_084231437.1) or (WP_084231182.1 and WP_084231437.1 and WP_084231438.1).
- ATP [cytosol] + H2O [cytosol] + Cu2+ [extracellular space] -> ADP [cytosol] + Cu2+ [cytosol] + H+ [cytosol] + Phosphate [cytosol]. Copper transport via ABC system (EC 3.6.3.4), no gene assigned.
- ATP [cytosol] + Cu2+ [cytosol] + H2O [cytosol] -> ADP [cytosol] + H+ [cytosol] + Phosphate [cytosol] + Cu2+ [extracellular space]. Copper export via ATPase (EC 3.6.3.4), encoded by WP_084231391.1.
- H+ [extracellular space] + Nitrite [extracellular space] <-> H+ [cytosol] + Nitrite [cytosol]. Nitrite transport in via proton symport, reversible, encoded by WP_084231467.1.
- Nitrite [cytosol] + H+ [extracellular space] -> H+ [cytosol] + Nitrite [extracellular space]. Nitrite transport out via proton antiport, encoded by WP_084231467.1.